UDP-N-acetylgalactosamine biosynthesis

Organism: Ipomoea triloba
Source: Plant Reactome R-ITR-1119386; GO: UDP-N-acetylgalactosamine biosynthetic process (GO:0019277)

Inferred computationally, by protein orthology, from the curated rice pathway; names of forms and residue numbers follow that pathway's proteins.

Parent pathway: Secondary metabolism

Steps in order:

1. Glucosamine-phosphate N-acetyltransferase
Reaction: Ac-CoA + GlcN6P => CoA-SH + AcGlcN6P
Takes place in: cytosol
Enzyme or catalyst: Homologues of glucosamine 6-phosphate N-acetyltransferase (LOC_Os09g31310.1), glucosamine 6-phosphate N-acetyltransferase activity (EC 2.3.1.4)
Where:
  Ac-CoA = acetyl-CoA(4-)
  GlcN6P = alpha-D-glucosamine 6-phosphate(1-)
  CoA-SH = coenzyme A(4-)
  AcGlcN6P = N-acetyl-D-glucosamine 6-phosphate(2-)
  Homologues of glucosamine 6-phosphate N-acetyltransferase (LOC_Os09g31310.1) = any of LOC116033225, LOC116005499
Leads to: step 2

2. Phosphoacetylglucosamine mutase
Reaction: AcGlcN6P => AcGlcN1P
Takes place in: cytosol
Enzyme or catalyst: itb09g26410, phosphoacetylglucosamine mutase activity (EC 5.4.2.3)
Where:
  AcGlcN1P = N-acetyl-alpha-D-glucosamine 1-phosphate(2-)

Members (3): LOC116005499, LOC116033225, itb09g26410